Pathway: Ribosome biogenesis in eukaryotes - Spiribacter sp. 2438
KEGG pathway spiz03008
Organism: Spiribacter sp. 2438 (Prokaryotes > Bacteria > other Gammaproteobacteria > Spiribacter)
The steps and any description are KEGG's general ones. This genome's genes are matched to them by orthology.
Class: Genetic Information Processing > Translation

[Genes]
* GJ672_06345: ribonuclease III [K03685; EC 3.1.26.3]
* GJ672_06075: oligoribonuclease [K13288; EC 3.1.-.-]
